Phosphatidylglycerol biosynthesis in Monilinia fructicola

Class: Phospholipid metabolism. Proteins placed by automatic annotation (unreviewed entries).

Sub-pathway: phosphatidylglycerol from CDP-diacylglycerol
Step 1 of 2: CDP-diacylglycerol--glycerol-3-phosphate 1-phosphatidyltransferase (EC 2.7.8.5). Genes: EYC84_003064 (A0A5M9JSH6)
  a CDP-1,2-diacyl-sn-glycerol + sn-glycerol 3-phosphate = a 1,2-diacyl-sn-glycero-3-phospho-(1'-sn-glycero-3'-phosphate) + CMP + H(+) [RHEA:12593]
